Selenocysteinyl-tRNA(Sec) biosynthesis in Limnohabitans curvus

Class: Aminoacyl-tRNA biosynthesis. Proteins placed by automatic annotation (unreviewed entries).

Sub-pathway: L-seryl-tRNA(Sec) from L-serine and tRNA(Sec)
Step 1 of 1: serine--tRNA ligase (EC 6.1.1.11). Genes: serS (B9Z44_04560, A0A315FZW5)
  tRNA(Ser) + L-serine + ATP = L-seryl-tRNA(Ser) + AMP + diphosphate + H(+) [RHEA:12292]
  tRNA(Sec) + L-serine + ATP = L-seryl-tRNA(Sec) + AMP + diphosphate + H(+) [RHEA:42580]
